# Protein export - Candidatus Nanohalococcus occultus
KEGG pathway nocc03060
Organism: Candidatus Nanohalococcus occultus (Prokaryotes > Archaea > Nanohalarchaeota > Nanohalococcus)
The steps and any description are KEGG's general ones. This genome's genes are matched to them by orthology.
Only part of this genome's gene assignments is listed here.
Class: Genetic Information Processing > Folding, sorting and degradation

Genes
- secF (SVXNc_1063): preprotein translocase subunit SecF [K03074]
- secY (SVXNc_0611): preprotein translocase subunit SecY [K03076]
- secY2 (SVXNc_0894): preprotein translocase subunit SecY [K03076]
- SVXNc_0782: signal peptidase I [K03100; EC 3.4.21.89]
- ffh (SVXNc_0398): signal recognition particle subunit SRP54 [K03106; EC 3.6.5.4]
- ftsY (SVXNc_0393): fused signal recognition particle receptor [K03110]
- SVXNc_0794: sec-independent protein translocase protein TatA [K03116]
- tatC (SVXNc_0793): sec-independent protein translocase protein TatC [K03118]
- sss1 (SVXNc_0114): protein transport protein SEC61 subunit gamma and related proteins [K07342]
